Carbohydrate metabolism > starch metabolism > biosynthesis > starch synthase activities > starch synthase (SSII)
Eucalyptus grandis, MapMan bin assignment (PLAZA 5.0)

Identifier: 3.2.2.4.2
Parent bin: Carbohydrate metabolism > starch metabolism > biosynthesis > starch synthase activities

Genes assigned to this bin (1):
- LOC104421995 (granule-bound starch synthase 2, chloroplastic/amyloplastic)
